Pyridoxal phosphate biosynthesis in Halodesulfurarchaeum formicicum HTSR1

Genome GCF_001767315.1 (Euryarchaeota); 1 of 8 orthologous groups present.

- PdxB, 4-phosphoerythronate dehydrogenase (COG1052; EC 1.1.1.290): HTSR_RS05705 (WP_070365043.1, 332 aa)
  4-phospho-D-erythronate + NAD(+) = (R)-3-hydroxy-2-oxo-4-phosphooxybutanoate + NADH + H(+)
Not found in this genome: dxs (COG1154), pdxA (COG1995), pdxJ (COG0854), pdxK (COG2240), pdxH (COG0259), SNZ1 (COG0214), SNZ2 (COG0311)
